Thiamine metabolism - Bacillus shivajii
KEGG pathway bshi00730
Organism: Bacillus shivajii (Prokaryotes > Bacteria > Bacilli > Bacillus)
Genes are placed on KEGG's reference pathway by orthology. The organism may not use every step.
Only part of this genome's gene assignments is listed here.
Class: Metabolism > Metabolism of cofactors and vitamins

[Thiamine biosynthesis, prokaryotes, AIR (+ DXP/tyrosine) => TMP/TPP (module M00127, partly present)]
1) Sulfur-carrier protein => Adenylyl-[sulfur-carrier protein]. Sulfur-carrier protein + ATP <=> Adenylyl-[sulfur-carrier protein] + Diphosphate (R07459, EC 2.7.7.73). Catalysed by sulfur carrier protein ThiS adenylyltransferase: LGQ02_16060.
2) Adenylyl-[sulfur-carrier protein] => Thiocarboxy-[sulfur-carrier protein]. [Enzyme]-S-sulfanylcysteine + Adenylyl-[sulfur-carrier protein] + Reduced acceptor <=> AMP + Thiocarboxy-[sulfur-carrier protein] + [Enzyme]-cysteine + Acceptor (R07461, EC 2.8.1.4). Catalysed by tRNA uracil 4-sulfurtransferase: thiI (LGQ02_15785).
3) New starting compound: L-Tyrosine => Iminoglycine. L-Tyrosine + S-Adenosyl-L-methionine + Reduced acceptor <=> Iminoglycine + 4-Cresol + 5'-Deoxyadenosine + L-Methionine + Acceptor (R10246, EC 4.1.99.19). Catalysed by 2-iminoacetate synthase: thiH (LGQ02_16075).
4) 1-Deoxy-D-xylulose 5-phosphate + Iminoglycine + Thiocarboxy-[sulfur-carrier protein] => 2-[(2R,5Z)-2-Carboxy-4-methylthiazol-5(2H)-ylidene]ethyl phosphate. 1-Deoxy-D-xylulose 5-phosphate + Iminoglycine + Thiocarboxy-[sulfur-carrier protein] <=> 2-[(2R,5Z)-2-Carboxy-4-methylthiazol-5(2H)-ylidene]ethyl phosphate + Sulfur-carrier protein + 2 H2O (R10247, EC 2.8.1.10). Catalysed by thiazole synthase: LGQ02_16080, LGQ02_16115.
5) 2-[(2R,5Z)-2-Carboxy-4-methylthiazol-5(2H)-ylidene]ethyl phosphate <=> 2-(2-Carboxy-4-methylthiazol-5-yl)ethyl phosphate (R09977, EC 5.3.99.10). Catalysed by thiazole tautomerase (transcriptional regulator TenI): tenI (LGQ02_16070).
6) New starting compound: Aminoimidazole ribotide => 4-Amino-2-methyl-5-(phosphooxymethyl)pyrimidine. Reaction R03472.
7) 4-Amino-2-methyl-5-(phosphooxymethyl)pyrimidine => 4-Amino-5-hydroxymethyl-2-methylpyrimidine diphosphate. ATP + 4-Amino-2-methyl-5-(phosphooxymethyl)pyrimidine <=> ADP + 4-Amino-5-hydroxymethyl-2-methylpyrimidine diphosphate (R04509, EC 2.7.4.7). Catalysed by hydroxymethylpyrimidine/phosphomethylpyrimidine kinase: thiD (LGQ02_16085).
8) 4-Amino-5-hydroxymethyl-2-methylpyrimidine diphosphate + 2-(2-Carboxy-4-methylthiazol-5-yl)ethyl phosphate => Thiamin monophosphate. 4-Amino-5-hydroxymethyl-2-methylpyrimidine diphosphate + 2-(2-Carboxy-4-methylthiazol-5-yl)ethyl phosphate <=> Thiamin monophosphate + Diphosphate + CO2 (R10712, EC 2.5.1.3). Catalysed by thiamine-phosphate pyrophosphorylase: thiE (LGQ02_16090).
9) Thiamin monophosphate => Thiamin diphosphate. ATP + Thiamin monophosphate <=> ADP + Thiamin diphosphate (R00617, EC 2.7.4.16). Catalysed by thiamine-monophosphate kinase: thiL (LGQ02_02615).

[Thiamine salvage pathway, HMP/HET => TMP (module M00899, partly present)]
1) 5-(2-Hydroxyethyl)-4-methylthiazole => 4-Methyl-5-(2-phosphooxyethyl)thiazole. Reaction R04448.
2) New starting compound: 4-Amino-5-hydroxymethyl-2-methylpyrimidine => 4-Amino-2-methyl-5-(phosphooxymethyl)pyrimidine. ATP + 4-Amino-5-hydroxymethyl-2-methylpyrimidine <=> ADP + 4-Amino-2-methyl-5-(phosphooxymethyl)pyrimidine (R03471, EC 2.7.1.49). Catalysed by hydroxymethylpyrimidine/phosphomethylpyrimidine kinase: thiD.
3) 4-Amino-2-methyl-5-(phosphooxymethyl)pyrimidine => 4-Amino-5-hydroxymethyl-2-methylpyrimidine diphosphate. Reaction R04509 (thiD), as in step 7 of module M00127.
4) 4-Amino-5-hydroxymethyl-2-methylpyrimidine diphosphate + 4-Methyl-5-(2-phosphooxyethyl)thiazole => Thiamin monophosphate. 4-Amino-5-hydroxymethyl-2-methylpyrimidine diphosphate + 4-Methyl-5-(2-phosphooxyethyl)thiazole <=> Diphosphate + Thiamin monophosphate (R03223, EC 2.5.1.3). Catalysed by thiamine-phosphate pyrophosphorylase: thiE.

[Further reactions]
* Glycine => Iminoglycine. Glycine + Oxygen <=> Iminoglycine + Hydrogen peroxide (R07463, EC 1.4.3.19). Catalysed by glycine oxidase: thiO (LGQ02_16120).
* Thiamin monophosphate => Thiamine. Thiamin monophosphate + H2O <=> Thiamine + Orthophosphate (R02135, EC 3.1.3.1, 3.1.3.100). Catalysed by alkaline phosphatase: LGQ02_16160; ribosome biogenesis GTPase / thiamine phosphate phosphatase: rsgA (LGQ02_13035).
* Thiamine => Thiamin diphosphate. ATP + Thiamine <=> AMP + Thiamin diphosphate (R00619, EC 2.7.6.2). Catalysed by thiamine pyrophosphokinase: LGQ02_13025.
* Thiamin diphosphate => Thiamin monophosphate. Thiamin diphosphate + H2O <=> Thiamin monophosphate + Orthophosphate (R00615, EC 3.6.1.-). Catalysed by ribosome biogenesis GTPase / thiamine phosphate phosphatase: rsgA.
* Thiamin diphosphate => Thiamin triphosphate. Thiamin diphosphate + ADP <=> Thiamin triphosphate + AMP (R11319, EC 2.7.4.3). Catalysed by adenylate kinase: LGQ02_00850.
* Thiamine => 4-Amino-5-hydroxymethyl-2-methylpyrimidine + 5-(2-Hydroxyethyl)-4-methylthiazole. Thiamine + H2O <=> 4-Amino-5-hydroxymethyl-2-methylpyrimidine + 5-(2-Hydroxyethyl)-4-methylthiazole + H+ (R02133, EC 3.5.99.2). Catalysed by thiaminase (transcriptional activator TenA): tenA (LGQ02_03805), tenA (LGQ02_16100).
* 4-Amino-5-aminomethyl-2-methylpyrimidine => 4-Amino-5-hydroxymethyl-2-methylpyrimidine. 4-Amino-5-aminomethyl-2-methylpyrimidine + H2O <=> 4-Amino-5-hydroxymethyl-2-methylpyrimidine + Ammonia (R09993, EC 3.5.99.2). Catalysed by thiaminase (transcriptional activator TenA): tenA.
* D-Glyceraldehyde 3-phosphate + Pyruvate => 1-Deoxy-D-xylulose 5-phosphate. Pyruvate + D-Glyceraldehyde 3-phosphate <=> 1-Deoxy-D-xylulose 5-phosphate + CO2 (R05636, EC 2.2.1.7). Catalysed by 1-deoxy-D-xylulose-5-phosphate synthase: dxs (LGQ02_07635).
* [Enzyme]-cysteine + L-Cysteine => [Enzyme]-S-sulfanylcysteine. [Enzyme]-cysteine + L-Cysteine <=> [Enzyme]-S-sulfanylcysteine + L-Alanine (R07460, EC 2.8.1.7). Catalysed by cysteine desulfurase: LGQ02_05805, LGQ02_06345, LGQ02_15790.
